DUMP biosynthesis in Nitratiruptor tergarcus DSM 16512

Class: Pyrimidine metabolism. Proteins placed by automatic annotation (unreviewed entries).

Sub-pathway: dUMP from dCTP (dUTP route)
Step 1 of 2: dCTP deaminase (EC 3.5.4.13). Genes: dcd (SAMN05660197_0250, A0A1W1WQC1)
  dCTP + H2O + H(+) = dUTP + NH4(+) [RHEA:22680]
